Heme O biosynthesis in Pedobacter hiemivivus

Class: Porphyrin-containing compound metabolism. Proteins placed by automatic annotation (unreviewed entries).

Sub-pathway: heme O from protoheme
Step 1 of 1: heme o synthase (EC 2.5.1.141). Genes: cyoE (EZ444_07500, A0A4R0NDF9)
  heme b + (2E,6E)-farnesyl diphosphate + H2O = Fe(II)-heme o + diphosphate [RHEA:28070]
